Fatty acid biosynthesis - Thiothrix subterranea
KEGG pathway tsb00061
Organism: Thiothrix subterranea (Prokaryotes > Bacteria > other Gammaproteobacteria > Thiothrix)
The steps and any description are KEGG's general ones. This genome's genes are matched to them by orthology.
Class: Metabolism > Lipid metabolism

[Fatty acid biosynthesis, elongation (module M00083, complete in this genome)]
1. Acetyl-[acyl-carrier protein] + Malonyl-[acyl-carrier protein] => Acetoacetyl-[acp]. Acetyl-[acyl-carrier protein] + Malonyl-[acyl-carrier protein] <=> Acetoacetyl-[acp] + CO2 + Acyl-carrier protein (R04355, EC 2.3.1.179). Catalysed by 3-oxoacyl-[acyl-carrier-protein] synthase II: fabF (HMY34_19715).
2. Acetoacetyl-[acp] <=> (3R)-3-Hydroxybutanoyl-[acyl-carrier protein]. (3R)-3-Hydroxybutanoyl-[acyl-carrier protein] + NADP+ <=> Acetoacetyl-[acp] + NADPH + H+ (R04533, EC 1.1.1.100). Catalysed by 3-oxoacyl-[acyl-carrier protein] reductase: HMY34_11835, fabG (HMY34_19725).
3. (3R)-3-Hydroxybutanoyl-[acyl-carrier protein] <=> But-2-enoyl-[acyl-carrier protein]. (3R)-3-Hydroxybutanoyl-[acyl-carrier protein] <=> But-2-enoyl-[acyl-carrier protein] + H2O (R04428, EC 4.2.1.59). Catalysed by 3-hydroxyacyl-[acyl-carrier protein] dehydratase / trans-2-decenoyl-[acyl-carrier protein] isomerase: fabA (HMY34_09155); 3-hydroxyacyl-[acyl-carrier-protein] dehydratase: fabZ (HMY34_16030).
4. But-2-enoyl-[acyl-carrier protein] <=> Butyryl-[acp]. Butyryl-[acp] + NAD+ <=> But-2-enoyl-[acyl-carrier protein] + NADH + H+ (R04429, EC 1.3.1.9). Catalysed by enoyl-[acyl-carrier protein] reductase I: HMY34_14575. Alternatively: Butyryl-[acp] + NADP+ <=> But-2-enoyl-[acyl-carrier protein] + NADPH + H+ (R04430, EC 1.3.1.10). Catalysed by enoyl-[acyl-carrier protein] reductase I: HMY34_14575.
5. Butyryl-[acp] + Malonyl-[acyl-carrier protein] => 3-Oxohexanoyl-[acp]. Butyryl-[acp] + Malonyl-[acyl-carrier protein] <=> 3-Oxohexanoyl-[acp] + CO2 + Acyl-carrier protein (R04952, EC 2.3.1.179). Catalysed by 3-oxoacyl-[acyl-carrier-protein] synthase II: fabF.
6. 3-Oxohexanoyl-[acp] <=> (3R)-3-Hydroxyhexanoyl-[acyl-carrier protein]. (3R)-3-Hydroxyhexanoyl-[acyl-carrier protein] + NADP+ <=> 3-Oxohexanoyl-[acp] + NADPH + H+ (R04953, EC 1.1.1.100). Catalysed by 3-oxoacyl-[acyl-carrier protein] reductase: HMY34_11835, fabG.
7. (3R)-3-Hydroxyhexanoyl-[acyl-carrier protein] <=> trans-Hex-2-enoyl-[acp]. (3R)-3-Hydroxyhexanoyl-[acyl-carrier protein] <=> trans-Hex-2-enoyl-[acp] + H2O (R04954, EC 4.2.1.59). Catalysed by 3-hydroxyacyl-[acyl-carrier protein] dehydratase / trans-2-decenoyl-[acyl-carrier protein] isomerase: fabA; 3-hydroxyacyl-[acyl-carrier-protein] dehydratase: fabZ.
8. trans-Hex-2-enoyl-[acp] <=> Hexanoyl-[acp]. Hexanoyl-[acp] + NAD+ <=> trans-Hex-2-enoyl-[acp] + NADH + H+ (R04955, EC 1.3.1.9). Catalysed by enoyl-[acyl-carrier protein] reductase I: HMY34_14575. Alternatively: Hexanoyl-[acp] + NADP+ <=> trans-Hex-2-enoyl-[acp] + NADPH + H+ (R04956, EC 1.3.1.10). Catalysed by enoyl-[acyl-carrier protein] reductase I: HMY34_14575.
9. Hexanoyl-[acp] + Malonyl-[acyl-carrier protein] => 3-Oxooctanoyl-[acp]. Hexanoyl-[acp] + Malonyl-[acyl-carrier protein] <=> 3-Oxooctanoyl-[acp] + CO2 + Acyl-carrier protein (R04957, EC 2.3.1.179). Catalysed by 3-oxoacyl-[acyl-carrier-protein] synthase II: fabF.
10. 3-Oxooctanoyl-[acp] <=> (3R)-3-Hydroxyoctanoyl-[acyl-carrier protein]. (3R)-3-Hydroxyoctanoyl-[acyl-carrier protein] + NADP+ <=> 3-Oxooctanoyl-[acp] + NADPH + H+ (R04536, EC 1.1.1.100). Catalysed by 3-oxoacyl-[acyl-carrier protein] reductase: HMY34_11835, fabG.
11. (3R)-3-Hydroxyoctanoyl-[acyl-carrier protein] <=> trans-Oct-2-enoyl-[acp]. (3R)-3-Hydroxyoctanoyl-[acyl-carrier protein] <=> trans-Oct-2-enoyl-[acp] + H2O (R04537, EC 4.2.1.59). Catalysed by 3-hydroxyacyl-[acyl-carrier protein] dehydratase / trans-2-decenoyl-[acyl-carrier protein] isomerase: fabA; 3-hydroxyacyl-[acyl-carrier-protein] dehydratase: fabZ.
12. trans-Oct-2-enoyl-[acp] <=> Octanoyl-[acp]. Octanoyl-[acp] + NAD+ <=> trans-Oct-2-enoyl-[acp] + NADH + H+ (R04958, EC 1.3.1.9). Catalysed by enoyl-[acyl-carrier protein] reductase I: HMY34_14575. Alternatively: Octanoyl-[acp] + NADP+ <=> trans-Oct-2-enoyl-[acp] + NADPH + H+ (R04959, EC 1.3.1.10). Catalysed by enoyl-[acyl-carrier protein] reductase I: HMY34_14575.
13. Octanoyl-[acp] + Malonyl-[acyl-carrier protein] => 3-Oxodecanoyl-[acp]. Octanoyl-[acp] + Malonyl-[acyl-carrier protein] <=> 3-Oxodecanoyl-[acp] + CO2 + Acyl-carrier protein (R04960, EC 2.3.1.179). Catalysed by 3-oxoacyl-[acyl-carrier-protein] synthase II: fabF.
14. 3-Oxodecanoyl-[acp] <=> (3R)-3-Hydroxydecanoyl-[acyl-carrier protein]. (3R)-3-Hydroxydecanoyl-[acyl-carrier protein] + NADP+ <=> 3-Oxodecanoyl-[acp] + NADPH (R04534, EC 1.1.1.100). Catalysed by 3-oxoacyl-[acyl-carrier protein] reductase: HMY34_11835, fabG.
15. (3R)-3-Hydroxydecanoyl-[acyl-carrier protein] <=> trans-Dec-2-enoyl-[acp]. (3R)-3-Hydroxydecanoyl-[acyl-carrier protein] <=> trans-Dec-2-enoyl-[acp] + H2O (R04535, EC 4.2.1.59). Catalysed by 3-hydroxyacyl-[acyl-carrier protein] dehydratase / trans-2-decenoyl-[acyl-carrier protein] isomerase: fabA; 3-hydroxyacyl-[acyl-carrier-protein] dehydratase: fabZ.
16. trans-Dec-2-enoyl-[acp] <=> Decanoyl-[acp]. Decanoyl-[acp] + NAD+ <=> trans-Dec-2-enoyl-[acp] + NADH + H+ (R04961, EC 1.3.1.9). Catalysed by enoyl-[acyl-carrier protein] reductase I: HMY34_14575. Alternatively: Decanoyl-[acp] + NADP+ <=> trans-Dec-2-enoyl-[acp] + NADPH + H+ (R04962, EC 1.3.1.10). Catalysed by enoyl-[acyl-carrier protein] reductase I: HMY34_14575.
17. Decanoyl-[acp] + Malonyl-[acyl-carrier protein] => 3-Oxododecanoyl-[acp]. Decanoyl-[acp] + Malonyl-[acyl-carrier protein] <=> 3-Oxododecanoyl-[acp] + CO2 + Acyl-carrier protein (R04963, EC 2.3.1.179). Catalysed by 3-oxoacyl-[acyl-carrier-protein] synthase II: fabF.
18. 3-Oxododecanoyl-[acp] <=> (3R)-3-Hydroxydodecanoyl-[acyl-carrier protein]. (3R)-3-Hydroxydodecanoyl-[acyl-carrier protein] + NADP+ <=> 3-Oxododecanoyl-[acp] + NADPH + H+ (R04964, EC 1.1.1.100). Catalysed by 3-oxoacyl-[acyl-carrier protein] reductase: HMY34_11835, fabG.
19. (3R)-3-Hydroxydodecanoyl-[acyl-carrier protein] <=> trans-Dodec-2-enoyl-[acp]. (3R)-3-Hydroxydodecanoyl-[acyl-carrier protein] <=> trans-Dodec-2-enoyl-[acp] + H2O (R04965, EC 4.2.1.59). Catalysed by 3-hydroxyacyl-[acyl-carrier protein] dehydratase / trans-2-decenoyl-[acyl-carrier protein] isomerase: fabA; 3-hydroxyacyl-[acyl-carrier-protein] dehydratase: fabZ.
20. trans-Dodec-2-enoyl-[acp] <=> Dodecanoyl-[acyl-carrier protein]. Dodecanoyl-[acyl-carrier protein] + NAD+ <=> trans-Dodec-2-enoyl-[acp] + NADH + H+ (R04724, EC 1.3.1.9). Catalysed by enoyl-[acyl-carrier protein] reductase I: HMY34_14575. Alternatively: Dodecanoyl-[acyl-carrier protein] + NADP+ <=> trans-Dodec-2-enoyl-[acp] + NADPH + H+ (R04725, EC 1.3.1.10). Catalysed by enoyl-[acyl-carrier protein] reductase I: HMY34_14575.
21. Dodecanoyl-[acyl-carrier protein] + Malonyl-[acyl-carrier protein] => 3-Oxotetradecanoyl-[acp]. Dodecanoyl-[acyl-carrier protein] + Malonyl-[acyl-carrier protein] <=> 3-Oxotetradecanoyl-[acp] + CO2 + Acyl-carrier protein (R04726, EC 2.3.1.179). Catalysed by 3-oxoacyl-[acyl-carrier-protein] synthase II: fabF.
22. 3-Oxotetradecanoyl-[acp] <=> (3R)-3-Hydroxytetradecanoyl-[acyl-carrier protein]. (3R)-3-Hydroxytetradecanoyl-[acyl-carrier protein] + NADP+ <=> 3-Oxotetradecanoyl-[acp] + NADPH + H+ (R04566, EC 1.1.1.100). Catalysed by 3-oxoacyl-[acyl-carrier protein] reductase: HMY34_11835, fabG.
23. (3R)-3-Hydroxytetradecanoyl-[acyl-carrier protein] <=> trans-Tetradec-2-enoyl-[acp]. (3R)-3-Hydroxytetradecanoyl-[acyl-carrier protein] <=> trans-Tetradec-2-enoyl-[acp] + H2O (R04568, EC 4.2.1.59). Catalysed by 3-hydroxyacyl-[acyl-carrier protein] dehydratase / trans-2-decenoyl-[acyl-carrier protein] isomerase: fabA; 3-hydroxyacyl-[acyl-carrier-protein] dehydratase: fabZ.
24. trans-Tetradec-2-enoyl-[acp] <=> Tetradecanoyl-[acp]. Tetradecanoyl-[acp] + NAD+ <=> trans-Tetradec-2-enoyl-[acp] + NADH + H+ (R04966, EC 1.3.1.9). Catalysed by enoyl-[acyl-carrier protein] reductase I: HMY34_14575. Alternatively: Tetradecanoyl-[acp] + NADP+ <=> trans-Tetradec-2-enoyl-[acp] + NADPH + H+ (R04967, EC 1.3.1.10). Catalysed by enoyl-[acyl-carrier protein] reductase I: HMY34_14575.
25. Tetradecanoyl-[acp] + Malonyl-[acyl-carrier protein] => 3-Oxohexadecanoyl-[acp]. Tetradecanoyl-[acp] + Malonyl-[acyl-carrier protein] <=> 3-Oxohexadecanoyl-[acp] + CO2 + Acyl-carrier protein (R04968, EC 2.3.1.179). Catalysed by 3-oxoacyl-[acyl-carrier-protein] synthase II: fabF.
26. 3-Oxohexadecanoyl-[acp] <=> (3R)-3-Hydroxypalmitoyl-[acyl-carrier protein]. (3R)-3-Hydroxypalmitoyl-[acyl-carrier protein] + NADP+ <=> 3-Oxohexadecanoyl-[acp] + NADPH + H+ (R04543, EC 1.1.1.100). Catalysed by 3-oxoacyl-[acyl-carrier protein] reductase: HMY34_11835, fabG.
27. (3R)-3-Hydroxypalmitoyl-[acyl-carrier protein] <=> trans-Hexadec-2-enoyl-[acp]. (3R)-3-Hydroxypalmitoyl-[acyl-carrier protein] <=> trans-Hexadec-2-enoyl-[acp] + H2O (R04544, EC 4.2.1.59). Catalysed by 3-hydroxyacyl-[acyl-carrier protein] dehydratase / trans-2-decenoyl-[acyl-carrier protein] isomerase: fabA; 3-hydroxyacyl-[acyl-carrier-protein] dehydratase: fabZ.
28. trans-Hexadec-2-enoyl-[acp] <=> Hexadecanoyl-[acp]. Hexadecanoyl-[acp] + NAD+ <=> trans-Hexadec-2-enoyl-[acp] + NADH + H+ (R04969, EC 1.3.1.9). Catalysed by enoyl-[acyl-carrier protein] reductase I: HMY34_14575. Alternatively: Hexadecanoyl-[acp] + NADP+ <=> trans-Hexadec-2-enoyl-[acp] + NADPH + H+ (R04970, EC 1.3.1.10). Catalysed by enoyl-[acyl-carrier protein] reductase I: HMY34_14575.

[Fatty acid biosynthesis, initiation (module M00082, complete in this genome)]
1. Acetyl-CoA <=> Malonyl-CoA. ATP + Acetyl-CoA + HCO3- <=> ADP + Orthophosphate + Malonyl-CoA (R00742, EC 6.4.1.2). Catalysed by acetyl-CoA carboxylase, biotin carboxylase subunit: accC (HMY34_19175); acetyl-CoA carboxylase carboxyl transferase subunit alpha: HMY34_02530; acetyl-CoA carboxylase carboxyl transferase subunit beta: HMY34_04440; acetyl-CoA carboxylase biotin carboxyl carrier protein: HMY34_19180.
2. Malonyl-CoA => Malonyl-[acyl-carrier protein]. Malonyl-CoA + Acyl-carrier protein <=> CoA + Malonyl-[acyl-carrier protein] (R01626, EC 2.3.1.39). Catalysed by [acyl-carrier-protein] S-malonyltransferase: fabD (HMY34_19730).
3. From the substrate of step 1: Acetyl-CoA => Acetyl-[acyl-carrier protein]. Reaction R01624. No gene is listed for this step.
4. Acetyl-[acyl-carrier protein] + Malonyl-[acyl-carrier protein] => Acetoacetyl-[acp]. Reaction R04355 (fabF), as in step 1 of module M00083.
  Alternative to steps 3-4: Acetyl-CoA + Malonyl-[acyl-carrier protein] => Acetoacetyl-[acp]. Acetyl-CoA + Malonyl-[acyl-carrier protein] <=> Acetoacetyl-[acp] + CoA + CO2 (R10707, EC 2.3.1.180). Catalysed by 3-oxoacyl-[acyl-carrier-protein] synthase III: HMY34_18925.

[Further reactions]
  Hexadecanoic acid => Palmitoyl-CoA. ATP + Hexadecanoic acid + CoA <=> AMP + Palmitoyl-CoA + Diphosphate (R01280, EC 6.2.1.3). Catalysed by long-chain-fatty-acid---CoA ligase: HMY34_07225.
  Acyl-[acyl-carrier protein] + Malonyl-[acyl-carrier protein] => 3-Oxoacyl-[acyl-carrier protein]. Acyl-[acyl-carrier protein] + Malonyl-[acyl-carrier protein] <=> 3-Oxoacyl-[acyl-carrier protein] + CO2 + Acyl-carrier protein (R02768, EC 2.3.1.179). Catalysed by 3-oxoacyl-[acyl-carrier-protein] synthase II: fabF.
  3-Oxoacyl-[acyl-carrier protein] <=> (3R)-3-Hydroxyacyl-[acyl-carrier protein]. (3R)-3-Hydroxyacyl-[acyl-carrier protein] + NADP+ <=> 3-Oxoacyl-[acyl-carrier protein] + NADPH + H+ (R02767, EC 1.1.1.100). Catalysed by 3-oxoacyl-[acyl-carrier protein] reductase: HMY34_11835, fabG.
  (3R)-3-Hydroxyacyl-[acyl-carrier protein] <=> trans-2,3-Dehydroacyl-[acyl-carrier protein]. (3R)-3-Hydroxyacyl-[acyl-carrier protein] <=> trans-2,3-Dehydroacyl-[acyl-carrier protein] + H2O (R10208, EC 4.2.1.59). Catalysed by 3-hydroxyacyl-[acyl-carrier protein] dehydratase / trans-2-decenoyl-[acyl-carrier protein] isomerase: fabA; 3-hydroxyacyl-[acyl-carrier-protein] dehydratase: fabZ.
  trans-2,3-Dehydroacyl-[acyl-carrier protein] <=> Acyl-[acyl-carrier protein]. Acyl-[acyl-carrier protein] + NAD+ <=> trans-2,3-Dehydroacyl-[acyl-carrier protein] + NADH + H+ (R01403, EC 1.3.1.9). Catalysed by enoyl-[acyl-carrier protein] reductase I: HMY34_14575.
  trans-2,3-Dehydroacyl-[acyl-carrier protein] <=> Acyl-[acyl-carrier protein]. Acyl-[acyl-carrier protein] + NADP+ <=> trans-2,3-Dehydroacyl-[acyl-carrier protein] + NADPH + H+ (R01404, EC 1.3.1.10). Catalysed by enoyl-[acyl-carrier protein] reductase I: HMY34_14575.
  Hexadecanoyl-[acp] + Malonyl-[acyl-carrier protein] => 3-Oxostearoyl-[acp]. Hexadecanoyl-[acp] + Malonyl-[acyl-carrier protein] <=> 3-Oxostearoyl-[acp] + Acyl-carrier protein + CO2 (R07762, EC 2.3.1.179). Catalysed by 3-oxoacyl-[acyl-carrier-protein] synthase II: fabF.
  3-Oxostearoyl-[acp] <=> (3R)-3-Hydroxyoctadecanoyl-[acyl-carrier protein]. 3-Oxostearoyl-[acp] + NADPH + H+ <=> (3R)-3-Hydroxyoctadecanoyl-[acyl-carrier protein] + NADP+ (R07763, EC 1.1.1.100). Catalysed by 3-oxoacyl-[acyl-carrier protein] reductase: HMY34_11835, fabG.
  (3R)-3-Hydroxyoctadecanoyl-[acyl-carrier protein] <=> (2E)-Octadecenoyl-[acp]. (3R)-3-Hydroxyoctadecanoyl-[acyl-carrier protein] <=> (2E)-Octadecenoyl-[acp] + H2O (R07764, EC 2.3.1.-, 4.2.1.-). Catalysed by 3-hydroxyacyl-[acyl-carrier-protein] dehydratase: fabZ.
  (2E)-Octadecenoyl-[acp] <=> Octadecanoyl-[acyl-carrier protein]. (2E)-Octadecenoyl-[acp] + NADH + H+ <=> Octadecanoyl-[acyl-carrier protein] + NAD+ (R07765, EC 1.3.1.9). Catalysed by enoyl-[acyl-carrier protein] reductase I: HMY34_14575.
  trans-Dec-2-enoyl-[acp] <=> cis-Dec-3-enoyl-[acp] (R07639, EC 5.3.3.14). Catalysed by 3-hydroxyacyl-[acyl-carrier protein] dehydratase / trans-2-decenoyl-[acyl-carrier protein] isomerase: fabA.
  Long-chain fatty acid => Long-chain acyl-CoA. ATP + Long-chain fatty acid + CoA <=> AMP + Diphosphate + Long-chain acyl-CoA (R00390, EC 6.2.1.3). Catalysed by long-chain-fatty-acid---CoA ligase: HMY34_07225.

[Other genes on the map]
  HMY34_11830: hypothetical protein [K02078]
  acpP (HMY34_19720): acyl carrier protein [K02078]

[Modules complete in this genome]
  beta-Oxidation, acyl-CoA synthesis (M00086)
  Fatty acid biosynthesis, initiation (M00082)
  Fatty acid biosynthesis, elongation (M00083)
